Organism: Rhodobacter xanthinilyticus. Proteins placed by automatic annotation (unreviewed entries).

Sub-pathway: protein N(6)-(lipoyl)lysine from octanoyl-[acyl-carrier-protein]
Step 1 of 2: lipoyl(octanoyl) transferase (EC 2.3.1.181). Genes: lipB (LPB142_12825, A0A1D9ME08)
  octanoyl-[ACP] + L-lysyl-[protein] = N(6)-octanoyl-L-lysyl-[protein] + holo-[ACP] + H(+) [RHEA:17665]
Step 2 of 2: lipoyl synthase (EC 2.8.1.8). Genes: lipA (LPB142_08835, A0A1D9MBZ9)
  [[Fe-S] cluster scaffold protein carrying a second [4Fe-4S](2+) cluster] + N(6)-octanoyl-L-lysyl-[protein] + 2 oxidized [2Fe-2S]-[ferredoxin] + 2 S-adenosyl-L-methionine + 4 H(+) = [[Fe-S] cluster scaffold protein] + N(6)-[(R)-dihydrolipoyl]-L-lysyl-[protein] + 4 Fe(3+) + 2 hydrogen sulfide + 2 5'-deoxyadenosine + 2 L-methionine + 2 reduced [2Fe-2S]-[ferredoxin] [RHEA:16585]

Pathway: protein lipoylation via endogenous pathway (protein modification) in Rhodobacter xanthinilyticus.
